Pathway: Polyketide sugar unit biosynthesis - Chromobacterium vaccinii
KEGG pathway cvc00523
Organism: Chromobacterium vaccinii (Prokaryotes > Bacteria > Betaproteobacteria > Chromobacterium)
Projected from a reference pathway through KEGG orthologs, so not all of it need apply to this organism.
Only part of this genome's gene assignments is listed here.
Class: Metabolism > Metabolism of terpenoids and polyketides

[dTDP-L-Rha biosynthesis, Glc-1P => dTDP-L-Rha (module M00793, complete in this genome)]
(1) D-Glucose 1-phosphate => dTDP-glucose. dTTP + D-Glucose 1-phosphate <=> Diphosphate + dTDP-glucose (R02328, EC 2.7.7.24). Catalysed by glucose-1-phosphate thymidylyltransferase: BKX93_10750.
(2) dTDP-glucose => dTDP-4-oxo-6-deoxy-D-glucose. dTDP-glucose <=> dTDP-4-oxo-6-deoxy-D-glucose + H2O (R06513, EC 4.2.1.46). Catalysed by dTDP-glucose 4,6-dehydratase: BKX93_10740.
(3) dTDP-4-oxo-6-deoxy-D-glucose <=> dTDP-4-dehydro-beta-L-rhamnose (R06514, EC 5.1.3.13). Catalysed by dTDP-4-dehydrorhamnose 3,5-epimerase: BKX93_10755.
(4) dTDP-4-dehydro-beta-L-rhamnose => dTDP-L-rhamnose. dTDP-L-rhamnose + NADP+ <=> dTDP-4-dehydro-beta-L-rhamnose + NADPH + H+ (R02777, EC 1.1.1.133). Catalysed by dTDP-4-dehydrorhamnose reductase: BKX93_10745.

[Modules complete in this genome]
- dTDP-L-Rha biosynthesis, Glc-1P => dTDP-L-Rha (M00793)
